Amino acid metabolism > biosynthesis > glutamate family > histidine > bifunctional phosphoribosyl-ATP diphosphatase and phosphoribosyl-AMP cyclohydrolase
Chara braunii, MapMan bin assignment (PLAZA 5.0)

Identifier: 4.1.1.2.3
Parent bin: Amino acid metabolism > biosynthesis > glutamate family > histidine

Genes assigned to this bin (2):
- CBR_g41148
- CBR_g45683
